Organism: Streptosporangium minutum. Proteins placed by automatic annotation (unreviewed entries).

Sub-pathway: (S)-allantoin from urate
Step 1 of 3: factor independent urate hydroxylase (EC 1.7.3.3). Genes: CA984_28925 (A0A243RF67)
  urate + O2 + H2O = 5-hydroxyisourate + H2O2 [RHEA:21368]

Pathway: urate degradation (purine metabolism) in Streptosporangium minutum.
